Tryptophan metabolism in Secundilactobacillus pentosiphilus
Subsystem of Lactobacillus sp. IWT25 strain IWT25 (Tjmoutinho/Lactobacillus), a genome-scale metabolic model of Secundilactobacillus pentosiphilus. It holds 3 reactions and 2 genes.
The model file names no subsystems; reactions are grouped by the subsystem or pathway that their identifiers have in BiGG, VMH, KEGG or MetaCyc, so a group may be only a fragment of its pathway.

- H2O + NADP + 5-(2'-Formylethyl)-4,6-dihydroxypicolinate <-> NADPH + 2 H+ + 5-(2'-Carboxyethyl)-4,6-dihydroxypicolinate in the cytosol. rxn03366 (EC 1.2.1.-), encoded by 1714682_._3_._peg_._20.
- H2O + NAD + 5-(2'-Formylethyl)-4,6-dihydroxypicolinate <-> NADH + 2 H+ + 5-(2'-Carboxyethyl)-4,6-dihydroxypicolinate in the cytosol. rxn03365 (EC 1.2.1.-), encoded by 1714682_._3_._peg_._20.
- H2O + Indole-3-acetamide -> NH3 + Indoleacetate in the cytosol. Indole-3-acetamide amidohydrolase (EC 3.5.1.4), encoded by 1714682_._3_._peg_._2103.

Genes: 1714682_._3_._peg_._20, 1714682_._3_._peg_._2103